Peroxisomal fatty acid beta-oxidation in Monilinia vaccinii-corymbosi

Class: Lipid metabolism. Proteins placed by automatic annotation (unreviewed entries).

Member: acyl-CoA oxidase (EC 1.3.3.6). Genes: DSL72_002833 (A0A8A3PDT6)
  a 2,3-saturated acyl-CoA + O2 = a (2E)-enoyl-CoA + H2O2 [RHEA:38959]
